Tricarboxylic acid cycle in Aeromicrobium camelliae

Class: Carbohydrate metabolism. Proteins placed by automatic annotation (unreviewed entries).

Sub-pathway: (S)-malate from fumarate
Step 1 of 1: fumarate hydratase (EC 4.2.1.2). Genes: fumC (EHW97_11405, A0A3N6WDF8)
  (S)-malate = fumarate + H2O [RHEA:12460]

Sub-pathway: oxaloacetate from (S)-malate (quinone route)
Step 1 of 1: malate dehydrogenase (quinone) (EC 1.1.5.4). Genes: mqo (EHW97_06840, A0A3N6ZDR8)
  (S)-malate + a quinone = a quinol + oxaloacetate [RHEA:46012]

Sub-pathway: isocitrate from oxaloacetate
Step 1 of 2: citrate synthase (unknown stereospecificity) (EC 2.3.3.16); citrate (Si)-synthase (EC 2.3.3.1). Genes: EHW97_00700 (A0A3N6ZIQ3)
  oxaloacetate + acetyl-CoA + H2O = citrate + CoA + H(+) [RHEA:16845]
Step 2 of 2: aconitate hydratase (EC 4.2.1.3). Genes: EHW97_06260 (A0A3N6ZN55)
  citrate = D-threo-isocitrate [RHEA:10336]

Sub-pathway: succinyl-CoA from 2-oxoglutarate (dehydrogenase route)
Step 1 of 1: dihydrolipoyllysine-residue succinyltransferase (EC 2.3.1.61); oxoglutarate dehydrogenase (succinyl-transferring) (EC 1.2.4.2). Genes: EHW97_12975 (A0A3N6WBN3)
  N(6)-[(R)-dihydrolipoyl]-L-lysyl-[protein] + succinyl-CoA = N(6)-[(R)-S(8)-succinyldihydrolipoyl]-L-lysyl-[protein] + CoA [RHEA:15213]
  N(6)-[(R)-lipoyl]-L-lysyl-[protein] + 2-oxoglutarate + H(+) = N(6)-[(R)-S(8)-succinyldihydrolipoyl]-L-lysyl-[protein] + CO2 [RHEA:12188]

Sub-pathway: succinate from succinyl-CoA (ligase route)
Step 1 of 1: succinate--CoA ligase (ADP-forming) (EC 6.2.1.5); succinate--CoA ligase (GDP-forming) (EC 6.2.1.4). Genes: sucD (EHW97_00025, A0A3N6WR42), sucC (EHW97_00020, A0A3N6X8I0)
  succinate + ATP + CoA = succinyl-CoA + ADP + phosphate [RHEA:17661]
  GTP + succinate + CoA = succinyl-CoA + GDP + phosphate [RHEA:22120]

Not placed at a step:
Other members. Genes: EHW97_02775 (A0A3N6WQP6)
